Organism: Lentzea tibetensis. Proteins placed by automatic annotation (unreviewed entries).

Sub-pathway: N-formimidoyl-L-glutamate from L-histidine
Step 1 of 3: histidine ammonia-lyase (EC 4.3.1.3). Genes: hutH (FKR81_04535, A0A563F0D2)
  L-histidine = trans-urocanate + NH4(+) [RHEA:21232]
Step 2 of 3: urocanate hydratase (EC 4.2.1.49). Genes: hutU (FKR81_04540, A0A563F029)
  4-imidazolone-5-propanoate = trans-urocanate + H2O [RHEA:13101]
Step 3 of 3: imidazolonepropionase (EC 3.5.2.7). Genes: hutI (FKR81_04560, A0A563EZT6)
  4-imidazolone-5-propanoate + H2O = N-formimidoyl-L-glutamate [RHEA:23660]

Pathway: L-histidine degradation into L-glutamate (amino-acid degradation) in Lentzea tibetensis.
